Organism: Planktotalea frisia. Proteins placed by automatic annotation (unreviewed entries).

Member: 4-hydroxybenzoate polyprenyltransferase (EC 2.5.1.39). Genes: ubiA (PFRI_31720, A0A1L9NTV7)
  all-trans-octaprenyl diphosphate + 4-hydroxybenzoate = 4-hydroxy-3-(all-trans-octaprenyl)benzoate + diphosphate [RHEA:27782]
Member: 2-methoxy-6-polyprenyl-1,4-benzoquinol methylase (EC 2.1.1.201); demethylmenaquinone methyltransferase (EC 2.1.1.163). Genes: ubiE (PFRI_08760, A0A1L9P088)
  a 2-methoxy-6-(all-trans-polyprenyl)benzene-1,4-diol + S-adenosyl-L-methionine = a 5-methoxy-2-methyl-3-(all-trans-polyprenyl)benzene-1,4-diol + S-adenosyl-L-homocysteine + H(+) [RHEA:28286]
  a 2-demethylmenaquinol + S-adenosyl-L-methionine = a menaquinol + S-adenosyl-L-homocysteine + H(+) [RHEA:42640]
Member: 3-demethylubiquinol 3-O-methyltransferase (EC 2.1.1.64); 2-polyprenyl-6-hydroxyphenol methylase (EC 2.1.1.222). Genes: ubiG (PFRI_08280, A0A1L9P076)
  a 3-demethylubiquinol + S-adenosyl-L-methionine = a ubiquinol + S-adenosyl-L-homocysteine + H(+) [RHEA:44380]
  a 3-(all-trans-polyprenyl)benzene-1,2-diol + S-adenosyl-L-methionine = a 2-methoxy-6-(all-trans-polyprenyl)phenol + S-adenosyl-L-homocysteine + H(+) [RHEA:31411]
Other members. Genes: ubiH (PFRI_19600, A0A1L9NX87), ubiF (PFRI_14010, A0A1L9NYU2), ubiB_1 (PFRI_08750, A0A1L9P069)

Pathway: ubiquinone biosynthesis (cofactor biosynthesis) in Planktotalea frisia.
